PHAs Metabolism in Leptospirillum ferriphilum ML 04
Subsystem of EMBL GEMs Leptospirillum ferriphilum ML 04, a genome-scale metabolic model of Leptospirillum ferriphilum ML 04. It holds 6 reactions and 1 gene.
The model file names no subsystems; reactions are grouped by the subsystem or pathway that their identifiers have in BiGG, VMH, KEGG or MetaCyc, so a group may be only a fragment of its pathway.

reaction | equation | compartment | EC | gene rule | PMID
3HAACOAT120: 3 Hydroxyacyl ACPCoA Transacylase | (R)-3-Hydroxydodecanoyl-[acyl-carrier protein] + Coenzyme A <=> Acyl carrier protein + (R)-3-Hydroxydodecanoyl-CoA | cytosol | - | - | -
3HAACOAT140: 3 Hydroxyacyl ACPCoA Transacylase | (R)-3-Hydroxytetradecanoyl-[acyl-carrier protein] + Coenzyme A <=> Acyl carrier protein + (R)-3-hydroxytetradecanoyl-coa | cytosol | - | - | -
3HAACOAT60: 3 Hydroxyacyl ACPCoA Transacylase | (R)-3-Hydroxyhexanoyl-[acyl-carrier protein] + Coenzyme A <=> Acyl carrier protein + (R)-Hydroxyhexanoyl-CoA | cytosol | - | - | -
RHACOAR60: 3R  3 Hydroxyacyl CoANADP oxidoreductase | 3-Oxohexanoyl-CoA + H+ + Nicotinamide adenine dinucleotide phosphate - reduced <=> Nicotinamide adenine dinucleotide phosphate + (R)-Hydroxyhexanoyl-CoA | cytosol | 1.1.1.36 | WP_014960767.1 | -
RHACOAR140: 3R  3 Hydroxyacyl CoANADP oxidoreductase | 3-Oxotetradecanoyl-CoA + H+ + Nicotinamide adenine dinucleotide phosphate - reduced <=> Nicotinamide adenine dinucleotide phosphate + (R)-3-hydroxytetradecanoyl-coa | cytosol | 1.1.1.36 | WP_014960767.1 | -
RHACOAR120: R  Hydroxyacyl CoANADP oxidoreductase | 3-Oxododecanoyl-CoA + H+ + Nicotinamide adenine dinucleotide phosphate - reduced <=> Nicotinamide adenine dinucleotide phosphate + (R)-3-Hydroxydodecanoyl-CoA | cytosol | - | WP_014960767.1 | -